Organism: Mus musculus (translated from human by orthology)
Evidence: text mining, prediction, high-throughput screens or automatic expansion of pathway diagrams; not curated as such by hand

Text-mined or predicted regulation:
Transcription factors without a cited paper, each regulates transcription of [this gene product]: Ctcf, Foxa1, Gata3, Hnf4a [PAZAR, DoRothEA confidence D]; Satb1 [ReMap, DoRothEA confidence D]

Target: Pigf
Identifier: O09101
Protein name: GPI ethanolamine phosphate transferase, stabilizing subunit